L-lysine biosynthesis via AAA pathway in Fusarium duplospermum

Class: Amino-acid biosynthesis. Proteins placed by automatic annotation (unreviewed entries).

Sub-pathway: L-alpha-aminoadipate from 2-oxoglutarate
Step 1 of 5: homocitrate synthase (EC 2.3.3.14). Genes: CEP54_009612 (A0A428PPR0)
  acetyl-CoA + 2-oxoglutarate + H2O = (2R)-homocitrate + CoA + H(+) [RHEA:12929]
Step 3 of 5: homoaconitate hydratase (EC 4.2.1.36). Genes: CEP54_015186 (A0A428NQU9), CEP54_004510 (A0A428QHP3)
  (2R,3S)-homoisocitrate = cis-homoaconitate + H2O [RHEA:15485]

Sub-pathway: L-lysine from L-alpha-aminoadipate (fungal route)
Step 1 of 3: L-aminoadipate-semialdehyde dehydrogenase (EC 1.2.1.31); L-2-aminoadipate reductase (EC 1.2.1.95). Genes: CEP54_013978 (A0A428NZE9)
  (S)-2-amino-6-oxohexanoate + NAD(+) + H2O = L-2-aminoadipate + NADH + 2 H(+) [RHEA:12308]
  (S)-2-amino-6-oxohexanoate + NADP(+) + H2O = L-2-aminoadipate + NADPH + 2 H(+) [RHEA:12304]
  (S)-2-amino-6-oxohexanoate + AMP + diphosphate + NADP(+) = L-2-aminoadipate + NADPH + ATP + H(+) [RHEA:46936]
Step 3 of 3: saccharopine dehydrogenase (NAD(+), L-lysine-forming) (EC 1.5.1.7). Genes: CEP54_003980 (A0A428QL04)
  L-saccharopine + NAD(+) + H2O = L-lysine + 2-oxoglutarate + NADH + H(+) [RHEA:12440]
